Pathway: Nitrogen metabolism - Alicyclobacillus sp. SO9
KEGG pathway alic00910
Organism: Alicyclobacillus sp. SO9 (Prokaryotes > Bacteria > Bacilli > Alicyclobacillus)
Genes are placed on KEGG's reference pathway by orthology. The organism may not use every step.
Only part of this genome's gene assignments is listed here.
Class: Metabolism > Energy metabolism

The biological process of the nitrogen cycle is a complex interplay among different microorganisms catalyzing different reactions, where nitrogen is found in various oxidation states ranging from +5 in nitrate to -3 in ammonia. The core nitrogen cycle involves four reduction pathways and two oxidation pathways. Nitrogen fixation is the process of reducing atmospheric molecular nitrogen to ammonia, a biologically useful reduced form incorporated into amino acids and other vital compounds. The ability of fixing atmospheric nitrogen by the nitrogenase enzyme complex is present in restricted prokaryotes (diazotrophs). The other reduction pathways are assimilatory nitrate reduction and dissimilatory nitrate reduction both for conversion to ammonia, and denitrification. Denitrification is a respiration in which nitrate or nitrite is reduced as a terminal electron acceptor under low oxygen or anoxic conditions, producing gaseous nitrogen compounds (N2, NO and N2O) to the atmosphere. The two oxidation pathways are nitrification and anaerobic ammonium oxidation (anammox). Nitrification is the oxidation of ammonia (NH3) with oxygen into nitrite followed by the oxidation of nitrite into nitrate. The first step is performed by ammonia-oxidizing microorganisms (e.g., Nitrosomonas and Nitrosococcus) and the second step by nitrite-oxidizing microorganisms (e.g., Nitrobacter). Anammox is a biochemical process of oxidizing ammonium (NH4+) into dinitrogen gas (N2) using nitrite as an electron acceptor. It occurs in the anammoxosome, a membrane bound compartment inside the cytoplasm, of anammox bacteria (e.g., Planctomycetes).

## Reactions
- Nitrate <=> Nitrite. Nitrite + Acceptor + H2O <=> Nitrate + Reduced acceptor (R00798, EC 1.7.99.-). Catalysed by nitrate reductase / nitrite oxidoreductase, beta subunit: narH (GI364_06695); nitrate reductase gamma subunit: narI (GI364_06705).
- Nitrate => Nitrite. Nitrate + Hydroquinone <=> Nitrite + Quinone + H2O (R09497, EC 1.7.5.1). Catalysed by nitrate reductase / nitrite oxidoreductase, beta subunit: narH; nitrate reductase gamma subunit: narI.
- Ammonia => L-Glutamine. ATP + L-Glutamate + Ammonia <=> ADP + Orthophosphate + L-Glutamine (R00253, EC 6.3.1.2). Catalysed by glutamine synthetase: glnA (GI364_11715).
- L-Glutamate <=> Ammonia. L-Glutamate + NADP+ + H2O <=> 2-Oxoglutarate + Ammonia + NADPH + H+ (R00248, EC 1.4.1.13). Catalysed by glutamate synthase (NADPH) large chain: GI364_09895.
- L-Glutamine => L-Glutamate. 2 L-Glutamate + NADP+ <=> L-Glutamine + 2-Oxoglutarate + NADPH + H+ (R00114, EC 1.4.1.13). Catalysed by glutamate synthase (NADPH) large chain: GI364_09895.
